Solute transport > carrier-mediated transport > MFS superfamily > DHA-1 family > metal chelator transporter (TCR)
Aegilops tauschii, MapMan bin assignment (PLAZA 5.0)

Identifier: 24.2.2.2.2
Parent bin: Solute transport > carrier-mediated transport > MFS superfamily > DHA-1 family

Genes assigned to this bin (3):
- AET1Gv20522500
- AET5Gv20349300
- AET6Gv20652200
